Organism: Homo sapiens
Evidence: text mining, prediction, high-throughput screens or automatic expansion of pathway diagrams; not curated as such by hand

Text-mined or predicted regulation:
AR (Androgen receptor) regulates transcription of [this gene product] [HTRIdb, PAZAR, DoRothEA confidence D; PMID 20610535]
Transcription factors without a cited paper, each regulates transcription of [this gene product]: ATF3, CREB1, CUX1, DEAF1, ETV1, ETV4, KLF4, MNT, NFE2L2, NFYA, NFYB, NR2C2, NR2F1, NR3C1, SIX5, SOX9, SREBF1, STAT3, TCF7, TCF7L2, TFAP4, TP63, USF1, ZBTB11, ZBTB33, ZFX, ZNF639, ZNF92 [ReMap, DoRothEA confidence D]; BDP1, EP300, GABPA, GTF2B, POLR3A [ENCODE-proximal]; CEBPA, CTCF, EGR1, FOS, FOXA1, FOXP1, GATA2, GATA3, HNF4A, MITF, STAT1, TFAP2C [PAZAR, DoRothEA confidence D]; E2F4 [ARACNe-GTEx, PAZAR, DoRothEA confidence D]; ELF1 [ENCODE-proximal, HOCOMOCO, JASPAR, ReMap, DoRothEA confidence C]; ELK1, FOXK2, MBD1 [ARACNe-GTEx, ReMap, DoRothEA confidence C]; EPAS1 [HOCOMOCO, ReMap, DoRothEA confidence C]; ESR1, ETS1, VDR [PAZAR, ReMap, DoRothEA confidence B]; HSF1, TBP [ENCODE-proximal, ReMap, DoRothEA confidence D]; SREBF2 [ARACNe-GTEx, HOCOMOCO, ReMap, DoRothEA confidence B]

Intercellular roles and location: intracellular, receptor

Target: DPP9
Identifier: Q86TI2
Protein name: Dipeptidyl peptidase 9